Organism: Phyllostachys edulis
Source: MapMan bin assignment (PLAZA 5.0)

Regulatory protein (1):
PH02Gene42451

MapMan bin: Cell wall organisation > cellulose > cellulose synthase complex (CSC) > secondary cell wall CSC
Identifier: 21.1.1.5
Parent bin: Cell wall organisation > cellulose > cellulose synthase complex (CSC)
Child terms with annotated genes: Cell wall organisation > cellulose > cellulose synthase complex (CSC) > secondary cell wall CSC > regulatory protein (TED) (1)
